A KEGG organism pathway
Organism: Musa acuminata (dessert banana) (Eukaryotes > Plants > Monocots > Banana family)
Projected from a reference pathway through KEGG orthologs, so not all of it need apply to this organism.

Genes
* 103971276: dynein light chain 1, cytoplasmic-like [K10418]
* 103968924: dynein light chain LC6, flagellar outer arm [K10418]
* 103975573: dynein light chain 2, cytoplasmic [K10418]
* 103999174: uncharacterized protein LOC103999174 [K10418]
* 103995888: dynein light chain 1, cytoplasmic-like [K10418]
* 103991662: dynein light chain LC6, flagellar outer arm-like [K10418]
* 103992798: dynein light chain LC6, flagellar outer arm-like [K10418]
* 104000801: dynein light chain LC6, flagellar outer arm-like [K10418]
* 103976481: dynein light chain LC6, flagellar outer arm [K10418]
* 103992454: dynein light chain LC6, flagellar outer arm isoform X1 [K10418]
* 103972700: dynein light chain 1, cytoplasmic-like [K10418]
* 103991496: uncharacterized protein LOC103991496 [K10418]
* 103971274: F-actin-capping protein subunit alpha [K10364]
* 103995864: F-actin-capping protein subunit alpha-like isoform X1 [K10364]
* 103971319: probable F-actin-capping protein subunit beta [K10365]
* 103989422: tubulin alpha-3 chain-like [K07374]
* 103984973: tubulin alpha-3 chain [K07374]
* 103992122: tubulin alpha chain [K07374]
* 103990324: tubulin alpha chain-like [K07374]
* 103975725: tubulin alpha-3 chain-like [K07374]
* TUA (103975302): tubulin alpha-2 chain [K07374]
* 103986585: tubulin alpha chain [K07374]
* 103994648: tubulin alpha-3 chain-like [K07374]
* 103990894: tubulin alpha-3 chain-like [K07374]
* 103995617: tubulin beta chain [K07375]
* 103984487: tubulin beta-7 chain-like [K07375]
* 103985569: tubulin beta-1 chain [K07375]
* 103986315: tubulin beta chain-like [K07375]
* 103979015: tubulin beta chain-like [K07375]
* 103993634: tubulin beta chain-like [K07375]
* 103981239: tubulin beta-1 chain [K07375]
* 103984614: tubulin beta-7 chain-like [K07375]
* 103987948: tubulin beta-1 chain [K07375]
* 103969133: tubulin beta chain-like [K07375]
* 103972430: tubulin beta chain-like [K07375]
* 104000612: tubulin beta-4 chain [K07375]
* 103983709: tubulin beta chain-like [K07375]
* 103986963: tubulin beta-7 chain-like [K07375]
* 103982673: tubulin beta-7 chain-like [K07375]
* 103979461: tubulin beta chain [K07375]
* 103987295: tubulin beta-1 chain-like [K07375]
* 103980688: tubulin beta-2 chain [K07375]
* 103988550: tubulin beta chain [K07375]
* 103973266: tubulin beta-7 chain [K07375]
* 103983307: tubulin beta-2 chain-like [K07375]
* 103985523: tubulin gamma-2 chain [K10389]
* 103992623: kinesin-like protein KIN-10A [K10398]
* 103992146: kinesin-like protein KIN-5B [K10398]
* 103989749: kinesin-like protein KIN-5A [K10398]
* 103996915: kinesin-like protein KIN-5A [K10398]
* 103991731: kinesin-like protein KIN-5A [K10398]
* 103974364: kinesin-like protein KIN-5A [K10398]
* 103993097: kinesin-like protein KIN-7L [K11498]
* 103971265: kinesin-like protein KIN-7E, chloroplastic [K11498]
* 103998042: kinesin-like protein KIN-7D, chloroplastic isoform X1 [K11498]
* 103975762: kinesin-like protein KIN-7F isoform X1 [K11498]
* 103970324: kinesin-like protein KIN-7K, chloroplastic [K11498]
* 103980298: kinesin-like protein KIN-7I isoform X2 [K11498]
* 103998347: kinesin-like protein KIN-7A isoform X1 [K11498]
* 103990518: kinesin-like protein KIN-7J [K11498]
* 103982796: kinesin-like protein KIN-7F [K11498]
* 103993233: kinesin-like protein KIN-7K, chloroplastic [K11498]
* 103977605: kinesin-like protein KIN-7D, chloroplastic isoform X1 [K11498]
* 103973651: kinesin-like protein KIN-7F [K11498]
* 103979287: kinesin-like protein KIN-7F [K11498]
* 103990031: kinesin-like protein KIN-7A [K11498]
* 103973372: kinesin-like protein KIN-7H [K11498]
* 103983304: kinesin-like protein KIN-8B [K26157]
* 103987743: kinesin-like protein KIN-8A [K26157]
* 103983566: kinesin-like protein KIN-8B [K26157]
* 103981211: kinesin-like protein KIN-10C isoform X1 [K10403]
* 103986999: kinesin-like protein KIN-10C [K10403]
* 103996701: kinesin-like protein KIN-12A [K10400]
* 103968589: kinesin-like protein KIN-12C [K10400]
* 103999122: kinesin-like protein KIN-12F [K10400]
* 103997163: kinesin-like protein KIN-12B [K10400]
* 104000407: kinesin-like protein KIN-12F [K10400]
* 103988854: kinesin-like protein KIN-12G isoform X1 [K10400]
* 103994695: kinesin-like protein KIN-13B isoform X1 [K10393]
* 103971448: kinesin-like protein KIN-13A [K10393]
* 103969287: kinesin-like protein KIN-13A [K10393]
* 103991889: kinesin-like protein KIN-13B [K10393]
* 103979048: kinesin-5-like isoform X3 [K10405; EC 5.6.1.4]
* 103999541: kinesin-5-like [K10405; EC 5.6.1.4]
* 104000012: kinesin-5-like [K10405; EC 5.6.1.4]
* 103995388: kinesin KP1 isoform X1 [K10405; EC 5.6.1.4]
* 103993344: kinesin-4-like isoform X1 [K10406]
* 103991179: kinesin-4-like isoform X1 [K10406]
* 103971758: kinesin-4-like isoform X1 [K10406]
* 103977930: kinesin-4 isoform X1 [K10406]
* 103978101: kinesin KP1 [K10406]
* 103983775: kinesin-4 isoform X1 [K10406]
* 103982715: kinesin-4-like [K10406]
* 103990953: chromosome-associated kinesin KIF4 [K10406]
* 103971928: kinesin-like protein KIFC3 [K10406]
* 103975905: kinesin-like protein KIFC3 isoform X1 [K10406]
* 103974497: kinesin-4-like [K10406]
* 103973906: kinesin-4 isoform X1 [K10406]
* 103976617: myosin-6 [K10357]
* 103973688: myosin-8-like isoform X1 [K10357]
* 103977620: myosin-15 isoform X1 [K10357]
* 103996204: myosin-17 isoform X1 [K10357]
* 103992865: myosin-11-like isoform X1 [K10357]
* 103984701: myosin-17-like isoform X5 [K10357]
* 103979779: myosin-12-like [K10357]
* 103981403: myosin-11-like isoform X1 [K10357]
* 103993919: myosin-2-like isoform X1 [K10357]
* 103980828: myosin-11-like isoform X1 [K10357]
* 103980869: myosin-12-like isoform X2 [K10357]
* 103978661: myosin-6-like isoform X1 [K10357]
* 103982274: actin [K10355]
* ACT1 (103997416): actin-3 [K10355]
* 103990149: actin-7-like [K10355]
* 103975402: actin-101 [K10355]
* 103989059: actin-3 [K10355]
* 103977072: actin-7 [K10355]
* 103992183: actin [K10355]
* 103999906: actin-2 [K10355]
* 103986777: actin [K10355]
* 103972882: actin-like [K10355]
* 103979306: actin-like [K10355]
* 103996830: actin-7-like [K10355]
* 103997927: actin-2-like [K10355]
* 103969247: actin-like [K10355]
* 103969316: actin-66-like [K10355]
* 103969590: actin-like [K10355]
* 103971215: actin-7 [K10355]
* 103972264: actin-2 [K10355]
* 103975493: actin-like isoform X3 [K10355]
* 103976062: actin-100-like [K10355]
* 103986092: actin-2 [K10355]
* 103991321: actin-101-like [K10355]
* 103991389: actin-like [K10355]
* 103992883: actin-2 [K10355]
* 103994010: actin-3-like [K10355]
* ACT2 (103994715): actin-7 [K10355]

This pathway is Motor proteins - Musa acuminata (dessert banana).
KEGG pathway mus04814
Class: Cellular Processes > Cell motility
